Thiamine diphosphate biosynthesis in Gordonia crocea

Class: Cofactor biosynthesis. Proteins placed by automatic annotation (unreviewed entries).

Sub-pathway: 4-amino-2-methyl-5-diphosphomethylpyrimidine from 5-amino-1-(5-phospho-D-ribosyl)imidazole
Step 2 of 3: hydroxymethylpyrimidine kinase (EC 2.7.1.49); phosphooxymethylpyrimidine kinase (EC 2.7.4.7). Genes: thiD (nbrc107697_06670, A0A7M3SVF4)
  4-amino-5-hydroxymethyl-2-methylpyrimidine + ATP = 4-amino-2-methyl-5-(phosphooxymethyl)pyrimidine + ADP + H(+) [RHEA:23096]
  4-amino-2-methyl-5-(phosphooxymethyl)pyrimidine + ATP = 4-amino-2-methyl-5-(diphosphooxymethyl)pyrimidine + ADP [RHEA:19893]

Sub-pathway: thiamine phosphate from 4-amino-2-methyl-5-diphosphomethylpyrimidine and 4-methyl-5-(2-phosphoethyl)-thiazole
Step 1 of 1: thiamine phosphate synthase (EC 2.5.1.3). Genes: thiE (nbrc107697_06620, A0A7M3SVE9)
  2-(2-carboxy-4-methylthiazol-5-yl)ethyl phosphate + 4-amino-2-methyl-5-(diphosphooxymethyl)pyrimidine + 2 H(+) = thiamine phosphate + CO2 + diphosphate [RHEA:47848]
  2-[(2R,5Z)-2-carboxy-4-methylthiazol-5(2H)-ylidene]ethyl phosphate + 4-amino-2-methyl-5-(diphosphooxymethyl)pyrimidine + 2 H(+) = thiamine phosphate + CO2 + diphosphate [RHEA:47844]
  4-methyl-5-(2-phosphooxyethyl)-thiazole + 4-amino-2-methyl-5-(diphosphooxymethyl)pyrimidine + H(+) = thiamine phosphate + diphosphate [RHEA:22328]

Sub-pathway: thiamine diphosphate from thiamine phosphate
Step 1 of 1: thiamine-phosphate kinase (EC 2.7.4.16). Genes: thiL (nbrc107697_24530, A0A7I9UZ01)
  thiamine phosphate + ATP = thiamine diphosphate + ADP [RHEA:15913]

Not placed at a step:
Member: glycine oxidase (EC 1.4.3.19). Genes: thiO (nbrc107697_06630, A0A7M3SVF0)
  glycine + O2 + H2O = glyoxylate + H2O2 + NH4(+) [RHEA:11532]
Member: phosphomethylpyrimidine synthase (EC 4.1.99.17). Genes: thiC (nbrc107697_06680, A0A7M3SVF5)
  5-amino-1-(5-phospho-beta-D-ribosyl)imidazole + S-adenosyl-L-methionine = 4-amino-2-methyl-5-(phosphooxymethyl)pyrimidine + CO + 5'-deoxyadenosine + formate + L-methionine + 3 H(+) [RHEA:24840]
Member: thiazole synthase (EC 2.8.1.10). Genes: thiG (nbrc107697_06650, A0A7M3SVF2)
  [ThiS sulfur-carrier protein]-C-terminal-Gly-aminoethanethioate + 2-iminoacetate + 1-deoxy-D-xylulose 5-phosphate = [ThiS sulfur-carrier protein]-C-terminal Gly-Gly + 2-[(2R,5Z)-2-carboxy-4-methylthiazol-5(2H)-ylidene]ethyl phosphate + 2 H2O + H(+) [RHEA:26297]
